Pathway: Lysine degradation - Staphylococcus felis
KEGG pathway sfq00310
Organism: Staphylococcus felis (Prokaryotes > Bacteria > Bacilli > Staphylococcus)
Derived from the reference map by orthology, which does not show that the pathway is active here.
Class: Metabolism > Amino acid metabolism

## Reactions
  5-Oxopentanoate <=> Glutarate. 5-Oxopentanoate + NAD+ + H2O <=> Glutarate + NADH + H+ (R02401, EC 1.2.1.20). Catalysed by succinate-semialdehyde dehydrogenase / glutarate-semialdehyde dehydrogenase: C7J90_04405.
  Acetoacetyl-CoA => Acetyl-CoA. 2 Acetyl-CoA <=> CoA + Acetoacetyl-CoA (R00238, EC 2.3.1.9). Catalysed by acetyl-CoA C-acetyltransferase: C7J90_05235.
  [Dihydrolipoyllysine-residue succinyltransferase] S-glutaryldihydrolipoyllysine => Glutaryl-CoA. Glutaryl-CoA + Enzyme N6-(dihydrolipoyl)lysine <=> CoA + [Dihydrolipoyllysine-residue succinyltransferase] S-glutaryldihydrolipoyllysine (R02571, EC 2.3.1.61). Catalysed by 2-oxoglutarate dehydrogenase E2 component (dihydrolipoamide succinyltransferase): sucB (C7J90_08725).
  Enzyme N6-(dihydrolipoyl)lysine => Enzyme N6-(lipoyl)lysine. Enzyme N6-(dihydrolipoyl)lysine + NAD+ <=> Enzyme N6-(lipoyl)lysine + NADH + H+ (R07618, EC 1.8.1.4). Catalysed by dihydrolipoyl dehydrogenase: lpdA (C7J90_09140), lpdA (C7J90_07300).
  D-Lysine <=> 6-Amino-2-oxohexanoate. D-Lysine + 2-Oxo acid <=> 6-Amino-2-oxohexanoate + D-Amino acid (R02851, EC 2.6.1.21). Catalysed by D-alanine transaminase: dat (C7J90_10285).
  4-Trimethylammoniobutanal => 4-Trimethylammoniobutanoate. 4-Trimethylammoniobutanal + NAD+ + H2O <=> 4-Trimethylammoniobutanoate + NADH + H+ (R03283, EC 1.2.1.3). Catalysed by aldehyde dehydrogenase (NAD+): C7J90_00285, C7J90_04995.

## Compounds on the reference map, across all species
Acetyl-CoA; 2-Oxoglutarate; Glycine; Succinate; L-Lysine; Thiamin diphosphate; Butanoyl-CoA; Acetoacetate; 2-Oxoadipate; Acetoacetyl-CoA; L-Pipecolate; 5-Aminopentanoate; N6-(L-1,3-Dicarboxypropyl)-L-lysine; (S)-2,3,4,5-Tetrahydropyridine-2-carboxylate; Carnitine; Glutarate; Glutaryl-CoA; D-Lysine; Crotonoyl-CoA; L-2-Aminoadipate; 5-Aminopentanamide; (R)-2-Hydroxyglutarate; (3S)-3,6-Diaminohexanoate; (S)-3-Hydroxybutanoyl-CoA; 4-Trimethylammoniobutanal; 4-Trimethylammoniobutanoate; (3S,5S)-3,5-Diaminohexanoate; Procollagen 5-hydroxy-L-lysine; (3S)-3-Hydroxy-N6,N6,N6-trimethyl-L-lysine; Cadaverine; Protein lysine; N6-Acetyl-L-lysine; 5-Acetamidopentanoate; (S)-2-Hydroxyglutarate; 6-Amino-2-oxohexanoate; 5-Oxopentanoate; 5-Phosphooxy-L-lysine; (S)-5-Amino-3-oxohexanoic acid; N6,N6,N6-Trimethyl-L-lysine; D-Lysopine; L-2-Aminoadipate 6-semialdehyde; Delta1-Piperideine-2-carboxylate; 5-(D-Galactosyloxy)-L-lysine-procollagen; (2R,5S)-2,5-Diaminohexanoate; L-3-Aminobutyryl-CoA; Protein N6-methyl-L-lysine; Protein N6,N6-dimethyl-L-lysine; Protein N6,N6,N6-trimethyl-L-lysine; 6-Acetamido-2-oxohexanoate; 2-Amino-5-oxohexanoate; [Dihydrolipoyllysine-residue succinyltransferase] S-glutaryldihydrolipoyllysine; 5-Aminopentanal; Enzyme N6-(lipoyl)lysine; Enzyme N6-(dihydrolipoyl)lysine; L-Hydroxylysine; 4-Carboxy-1-hydroxybutyryl-ThPP

## Related pathways
  Citrate cycle (TCA cycle); Lysine biosynthesis; Biotin metabolism
